Tricarboxylic acid cycle in Paracidovorax anthurii

Class: Carbohydrate metabolism. Proteins placed by automatic annotation (unreviewed entries).

Sub-pathway: succinate from succinyl-CoA (ligase route)
Step 1 of 1: succinate--CoA ligase (ADP-forming) (EC 6.2.1.5); succinate--CoA ligase (GDP-forming) (EC 6.2.1.4). Genes: sucC (AX018_101112, A0A328ZF84), sucD (AX018_101113, A0A328ZFZ8)
  succinate + ATP + CoA = succinyl-CoA + ADP + phosphate [RHEA:17661]
  GTP + succinate + CoA = succinyl-CoA + GDP + phosphate [RHEA:22120]

Sub-pathway: fumarate from succinate (eukaryal route)
Step 1 of 1: succinate dehydrogenase (EC 1.3.5.1). Genes: AX018_100266 (A0A328ZL40)
  a quinone + succinate = fumarate + a quinol [RHEA:40523]

Sub-pathway: (S)-malate from fumarate
Step 1 of 1: fumarate hydratase (EC 4.2.1.2). Genes: fumC (AX018_100684, A0A328ZHA9)
  (S)-malate = fumarate + H2O [RHEA:12460]

Sub-pathway: oxaloacetate from (S)-malate (quinone route)
Step 1 of 1: malate dehydrogenase (quinone) (EC 1.1.5.4). Genes: mqo (AX018_10097, A0A328ZHH7)
  (S)-malate + a quinone = a quinol + oxaloacetate [RHEA:46012]

Sub-pathway: isocitrate from oxaloacetate
Step 1 of 2: citrate synthase (unknown stereospecificity) (EC 2.3.3.16); citrate (Si)-synthase (EC 2.3.3.1). Genes: AX018_100263 (A0A328ZN01)
  oxaloacetate + acetyl-CoA + H2O = citrate + CoA + H(+) [RHEA:16845]
Step 1 of 2: citrate synthase (unknown stereospecificity) (EC 2.3.3.16); citrate (Si)-synthase (EC 2.3.3.1); 2-methylcitrate synthase (EC 2.3.3.5). Genes: AX018_102522 (A0A328Z0W7)
  oxaloacetate + acetyl-CoA + H2O = citrate + CoA + H(+) [RHEA:16845]
  propanoyl-CoA + oxaloacetate + H2O = (2S,3S)-2-methylcitrate + CoA + H(+) [RHEA:23780]
Step 2 of 2: aconitate hydratase (EC 4.2.1.3). Genes: AX018_100925 (A0A328ZHW0)
  citrate = D-threo-isocitrate [RHEA:10336]
Step 2 of 2: aconitate hydratase (EC 4.2.1.3); 2-methylisocitrate dehydratase (EC 4.2.1.99). Genes: AX018_100274 (A0A328ZM62)
  citrate = D-threo-isocitrate [RHEA:10336]
  (2S,3R)-3-hydroxybutane-1,2,3-tricarboxylate = 2-methyl-cis-aconitate + H2O [RHEA:17941]

Not placed at a step:
Other members. Genes: AX018_102527 (A0A328Z3D5), AX018_100267 (A0A328ZV13)
